Pathway: Terpenoid backbone biosynthesis - Prunus dulcis (almond)
KEGG pathway pdul00900
Organism: Prunus dulcis (almond) (Eukaryotes > Plants > Eudicots > Rose family)
Projected from a reference pathway through KEGG orthologs, so not all of it need apply to this organism.
Class: Metabolism > Metabolism of terpenoids and polyketides

Terpenoids, also known as isoprenoids, are a large class of natural products consisting of isoprene (C5) units. There are two biosynthetic pathways, the mevalonate pathway and the non-mevalonate pathway or the MEP/DOXP pathway, for the terpenoid building blocks: isopentenyl diphosphate (IPP) and dimethylallyl diphosphate (DMAPP). The action of prenyltransferases then generates higher-order building blocks: geranyl diphosphate (GPP), farsenyl diphosphate (FPP), and geranylgeranyl diphosphate (GGPP), which are the precursors of monoterpenoids (C10), sesquiterpenoids (C15), and diterpenoids (C20), respectively. Condensation of these building blocks gives rise to the precursors of sterols (C30) and carotenoids (C40). The MEP/DOXP pathway is absent in higher animals and fungi, but in green plants the MEP/DOXP and mevalonate pathways co-exist in separate cellular compartments. The MEP/DOXP pathway, operating in the plastids, is responsible for the formation of essential oil monoterpenes and linalyl acetate, some sesquiterpenes, diterpenes, and carotenoids and phytol. The mevalonate pathway, operating in the cytosol, gives rise to triterpenes, sterols, and most sesquiterpenes.

C5 isoprenoid biosynthesis, non-mevalonate pathway (module M00096, complete in this genome)
Step 1: D-Glyceraldehyde 3-phosphate + Pyruvate <=> 1-Deoxy-D-xylulose 5-phosphate. Pyruvate + D-Glyceraldehyde 3-phosphate <=> 1-Deoxy-D-xylulose 5-phosphate + CO2 (R05636, EC 2.2.1.7). Catalysed by 1-deoxy-D-xylulose-5-phosphate synthase: 117615927, 117630148, 117632326.
Step 2: 1-Deoxy-D-xylulose 5-phosphate => 2-C-Methyl-D-erythritol 4-phosphate. 2-C-Methyl-D-erythritol 4-phosphate + NADP+ <=> 1-Deoxy-D-xylulose 5-phosphate + NADPH + H+ (R05688, EC 1.1.1.267). Catalysed by 1-deoxy-D-xylulose-5-phosphate reductoisomerase: 117627880.
Step 3: 2-C-Methyl-D-erythritol 4-phosphate => 4-(Cytidine 5'-diphospho)-2-C-methyl-D-erythritol. 2-C-Methyl-D-erythritol 4-phosphate + CTP <=> 4-(Cytidine 5'-diphospho)-2-C-methyl-D-erythritol + Diphosphate (R05633, EC 2.7.7.60). Catalysed by 2-C-methyl-D-erythritol 4-phosphate cytidylyltransferase: 117635803.
Step 4: 4-(Cytidine 5'-diphospho)-2-C-methyl-D-erythritol => 2-Phospho-4-(cytidine 5'-diphospho)-2-C-methyl-D-erythritol. 4-(Cytidine 5'-diphospho)-2-C-methyl-D-erythritol + ATP <=> 2-Phospho-4-(cytidine 5'-diphospho)-2-C-methyl-D-erythritol + ADP (R05634, EC 2.7.1.148). Catalysed by 4-diphosphocytidyl-2-C-methyl-D-erythritol kinase: 117626769.
Step 5: 2-Phospho-4-(cytidine 5'-diphospho)-2-C-methyl-D-erythritol => 2-C-Methyl-D-erythritol 2,4-cyclodiphosphate. 2-Phospho-4-(cytidine 5'-diphospho)-2-C-methyl-D-erythritol <=> 2-C-Methyl-D-erythritol 2,4-cyclodiphosphate + CMP (R05637, EC 4.6.1.12). Catalysed by 2-C-methyl-D-erythritol 2,4-cyclodiphosphate synthase: 117629348.
Step 6: 2-C-Methyl-D-erythritol 2,4-cyclodiphosphate => 1-Hydroxy-2-methyl-2-butenyl 4-diphosphate. 2-C-Methyl-D-erythritol 2,4-cyclodiphosphate + 2 Reduced ferredoxin <=> 1-Hydroxy-2-methyl-2-butenyl 4-diphosphate + H2O + 2 Oxidized ferredoxin (R08689, EC 1.17.7.1). Catalysed by (E)-4-hydroxy-3-methylbut-2-enyl-diphosphate synthase: 117630861. Alternatively: 1-Hydroxy-2-methyl-2-butenyl 4-diphosphate + H2O + Oxidized flavodoxin <=> 2-C-Methyl-D-erythritol 2,4-cyclodiphosphate + Reduced flavodoxin (R10859, EC 1.17.7.3). Catalysed by (E)-4-hydroxy-3-methylbut-2-enyl-diphosphate synthase: 117630861.
Step 7: 1-Hydroxy-2-methyl-2-butenyl 4-diphosphate => Isopentenyl diphosphate. 1-Hydroxy-2-methyl-2-butenyl 4-diphosphate + 2 Reduced ferredoxin + 2 H+ <=> Isopentenyl diphosphate + 2 Oxidized ferredoxin + H2O (R05884, EC 1.17.7.4). Catalysed by 4-hydroxy-3-methylbut-2-en-1-yl diphosphate reductase: 117636951.
Step 8: Isopentenyl diphosphate <=> Dimethylallyl diphosphate (R01123, EC 5.3.3.2). Catalysed by isopentenyl-diphosphate Delta-isomerase: 117630970.

C5 isoprenoid biosynthesis, mevalonate pathway (module M00095, complete in this genome)
Step 1: Acetyl-CoA <=> Acetoacetyl-CoA. 2 Acetyl-CoA <=> CoA + Acetoacetyl-CoA (R00238, EC 2.3.1.9). Catalysed by acetyl-CoA C-acetyltransferase: 117623097, 117626007.
Step 2: Acetoacetyl-CoA + Acetyl-CoA => (S)-3-Hydroxy-3-methylglutaryl-CoA. (S)-3-Hydroxy-3-methylglutaryl-CoA + CoA <=> Acetyl-CoA + H2O + Acetoacetyl-CoA (R01978, EC 2.3.3.10). Catalysed by hydroxymethylglutaryl-CoA synthase: 117627094.
Step 3: (S)-3-Hydroxy-3-methylglutaryl-CoA => (R)-Mevalonate. (R)-Mevalonate + CoA + 2 NADP+ <=> (S)-3-Hydroxy-3-methylglutaryl-CoA + 2 NADPH + 2 H+ (R02082, EC 1.1.1.34). Catalysed by hydroxymethylglutaryl-CoA reductase (NADPH): 117634036, 117634124, 117634319, 117636586.
Step 4: (R)-Mevalonate => (R)-5-Phosphomevalonate. ATP + (R)-Mevalonate <=> ADP + (R)-5-Phosphomevalonate (R02245, EC 2.7.1.36). Catalysed by mevalonate kinase: 117631192.
Step 5: (R)-5-Phosphomevalonate => (R)-5-Diphosphomevalonate. ATP + (R)-5-Phosphomevalonate <=> ADP + (R)-5-Diphosphomevalonate (R03245, EC 2.7.4.2). Catalysed by phosphomevalonate kinase: 117627959.
Step 6: (R)-5-Diphosphomevalonate => Isopentenyl diphosphate. ATP + (R)-5-Diphosphomevalonate <=> ADP + Orthophosphate + Isopentenyl diphosphate + CO2 (R01121, EC 4.1.1.33). Catalysed by diphosphomevalonate decarboxylase: 117617229, 117617230.
Step 7: Isopentenyl diphosphate <=> Dimethylallyl diphosphate. Reaction R01123 (117630970), as in step 8 of module M00096.

C10-C20 isoprenoid biosynthesis, bacteria (module M00364, complete in this genome)
Step 1: Dimethylallyl diphosphate + Isopentenyl diphosphate => Geranyl diphosphate. Dimethylallyl diphosphate + Isopentenyl diphosphate <=> Diphosphate + Geranyl diphosphate (R01658, EC 2.5.1.1). Catalysed by farnesyl diphosphate synthase: 117626317, 117631648; geranylgeranyl diphosphate synthase, type II: 117623188, 117625862, 117634853, 117636846; geranyl diphosphate synthase: 117626379.
Step 2: Geranyl diphosphate + Isopentenyl diphosphate => trans,trans-Farnesyl diphosphate. Geranyl diphosphate + Isopentenyl diphosphate <=> Diphosphate + trans,trans-Farnesyl diphosphate (R02003, EC 2.5.1.10). Catalysed by farnesyl diphosphate synthase: 117626317, 117631648; geranylgeranyl diphosphate synthase, type II: 117623188, 117625862, 117634853, 117636846.
Step 3: trans,trans-Farnesyl diphosphate + Isopentenyl diphosphate => Geranylgeranyl diphosphate. trans,trans-Farnesyl diphosphate + Isopentenyl diphosphate <=> Diphosphate + Geranylgeranyl diphosphate (R02061, EC 2.5.1.29). Catalysed by geranylgeranyl diphosphate synthase, type II: 117623188, 117625862, 117634853, 117636846.

Further reactions
* Isopentenyl phosphate => Isopentenyl diphosphate. ATP + Isopentenyl phosphate <=> ADP + Isopentenyl diphosphate (R10093, EC 2.7.4.26). Catalysed by isopentenyl phosphate kinase: 117619058, 117637975.
* 1-Hydroxy-2-methyl-2-butenyl 4-diphosphate => Dimethylallyl diphosphate. Dimethylallyl diphosphate + 2 Oxidized ferredoxin + H2O <=> 1-Hydroxy-2-methyl-2-butenyl 4-diphosphate + 2 Reduced ferredoxin + 2 H+ (R08210, EC 1.17.7.4). Catalysed by 4-hydroxy-3-methylbut-2-en-1-yl diphosphate reductase: 117636951.
* Geranyl diphosphate => all-trans-Nonaprenyl diphosphate. Geranyl diphosphate + 7 Isopentenyl diphosphate <=> all-trans-Nonaprenyl diphosphate + 7 Diphosphate (R09250, EC 2.5.1.84). Catalysed by all-trans-nonaprenyl-diphosphate synthase: 117626647.
* trans,trans-Farnesyl diphosphate => ditrans,polycis-Polyprenyl diphosphate. trans,trans-Farnesyl diphosphate + n Isopentenyl diphosphate <=> ditrans,polycis-Polyprenyl diphosphate + n Diphosphate (R05556, EC 2.5.1.87). Catalysed by ditrans,polycis-polyprenyl diphosphate synthase: 117612220, 117615312, 117629824, 117634752, 117638237.
* (2E,6E)-Farnesol => trans,trans-Farnesyl phosphate. (2E,6E)-Farnesol + CTP <=> trans,trans-Farnesyl phosphate + CDP (R09849, EC 2.7.1.216). Catalysed by farnesol kinase: 117632803.
* trans,trans-Farnesyl diphosphate => S-Farnesyl protein. trans,trans-Farnesyl diphosphate + Protein-cysteine <=> S-Farnesyl protein + Diphosphate (R09844, EC 2.5.1.58). Catalysed by protein farnesyltransferase subunit beta: 117621468, 117630985; protein farnesyltransferase/geranylgeranyltransferase type-1 subunit alpha: 117615559.
* S-Farnesyl protein => Protein C-terminal S-farnesyl-L-cysteine. S-Farnesyl protein + H2O <=> Protein C-terminal S-farnesyl-L-cysteine + Peptide (R09845, EC 3.4.24.84). Catalysed by STE24 endopeptidase: 117618966; intramembrane prenyl-peptidase: 117634520.
* Protein C-terminal S-farnesyl-L-cysteine => Protein C-terminal S-farnesyl-L-cysteine methyl ester. S-Adenosyl-L-methionine + Protein C-terminal S-farnesyl-L-cysteine <=> S-Adenosyl-L-homocysteine + Protein C-terminal S-farnesyl-L-cysteine methyl ester (R04496, EC 2.1.1.100). Catalysed by protein-S-isoprenylcysteine O-methyltransferase: 117629876.
* Protein C-terminal S-farnesyl-L-cysteine methyl ester => Protein C-terminal S-farnesyl-L-cysteine. Protein C-terminal S-farnesyl-L-cysteine + Methanol <=> Protein C-terminal S-farnesyl-L-cysteine methyl ester + H2O (R09846, EC 3.1.1.-). Catalysed by prenylcysteine alpha-carboxyl methylesterase: 117623458, 117637407.
* Farnesylcysteine => 2-trans,6-trans-Farnesal. Farnesylcysteine + Oxygen + H2O <=> 2-trans,6-trans-Farnesal + L-Cysteine + Hydrogen peroxide (R09562, EC 1.8.3.5, 1.8.3.6). Catalysed by prenylcysteine oxidase / farnesylcysteine lyase: 117626550.
* (2E,6E)-Farnesol <=> 2-trans,6-trans-Farnesal. (2E,6E)-Farnesol + NAD+ <=> 2-trans,6-trans-Farnesal + NADH + H+ (R10412, EC 1.1.1.354). Catalysed by NAD+-dependent farnesol dehydrogenase: 117634062.
* Geranylgeranyl diphosphate => Phytyl diphosphate. Geranylgeranyl diphosphate + 3 H+ + 3 NADPH <=> Phytyl diphosphate + 3 NADP+ (R02063, EC 1.3.1.83). Catalysed by geranylgeranyl diphosphate/geranylgeranyl-bacteriochlorophyllide a reductase: 117627412, 117631371.
* Geranylgeranyl diphosphate => all-trans-Nonaprenyl diphosphate. Geranylgeranyl diphosphate + 5 Isopentenyl diphosphate <=> all-trans-Nonaprenyl diphosphate + 5 Diphosphate (R09251, EC 2.5.1.85). Catalysed by all-trans-nonaprenyl-diphosphate synthase: 117626647.

Compounds on the reference map, across all species
Pyruvate; Acetyl-CoA; D-Glyceraldehyde 3-phosphate; Isopentenyl diphosphate; Dimethylallyl diphosphate; Acetoacetyl-CoA; Geranyl diphosphate; Geranylgeranyl diphosphate; (S)-3-Hydroxy-3-methylglutaryl-CoA; (R)-Mevalonate; trans,trans-Farnesyl diphosphate; (R)-5-Phosphomevalonate; (2E,6E)-Farnesol; (R)-5-Diphosphomevalonate; all-trans-Hexaprenyl diphosphate; cis-1,4-Polyisoprene; 2-trans,6-trans-Farnesal; all-trans-Nonaprenyl diphosphate; all-trans-Octaprenyl diphosphate; all-trans-Heptaprenyl diphosphate; all-trans-Pentaprenyl diphosphate; Protein C-terminal S-farnesyl-L-cysteine; di-trans,poly-cis-Undecaprenyl diphosphate; Protein C-terminal S-farnesyl-L-cysteine methyl ester; Phytyl diphosphate; ditrans,polycis-Polyprenyl diphosphate; Polyprenol; 2-C-Methyl-D-erythritol 4-phosphate; 4-(Cytidine 5'-diphospho)-2-C-methyl-D-erythritol; 2-Phospho-4-(cytidine 5'-diphospho)-2-C-methyl-D-erythritol; 1-Deoxy-D-xylulose 5-phosphate; 2-C-Methyl-D-erythritol 2,4-cyclodiphosphate; 1-Hydroxy-2-methyl-2-butenyl 4-diphosphate; Isoprene; 2-cis,6-trans-Farnesyl diphosphate; all-trans-Decaprenyl diphosphate; trans,octacis-Decaprenyl diphosphate; Farnesylcysteine; 2-cis,6-cis-Farnesyl diphosphate; tritrans,heptacis-Undecaprenyl diphosphate; trans,polycis-Polyprenyl diphosphate; S-Farnesyl protein; trans,trans-Farnesyl phosphate; Isopentenyl phosphate; (R)-Mevalonate 3-phosphate; (R)-Mevalonate 3,5-bisphosphate; trans-Anhydromevalonate 5-phosphate

Modules complete in this genome
* C10-C20 isoprenoid biosynthesis, bacteria (M00364)
* C10-C20 isoprenoid biosynthesis, plants (M00366)
* C5 isoprenoid biosynthesis, mevalonate pathway (M00095)
* C5 isoprenoid biosynthesis, non-mevalonate pathway (M00096)

Related pathways
* Glycolysis / Gluconeogenesis; Steroid biosynthesis; Ubiquinone and other terpenoid-quinone biosynthesis; Cysteine and methionine metabolism; N-Glycan biosynthesis; Monoterpenoid biosynthesis; Diterpenoid biosynthesis; Carotenoid biosynthesis; Zeatin biosynthesis; Sesquiterpenoid and triterpenoid biosynthesis
